Protein glycosylation in Lophiotrema nucula

Class: Protein modification. Proteins placed by automatic annotation (unreviewed entries).

Member: UDP-N-acetylglucosamine--dolichyl-phosphate N-acetylglucosaminephosphotransferase (EC 2.7.8.15). Genes: BDV96DRAFT_523605 (A0A6A5Z4L9)
  a di-trans,poly-cis-dolichyl phosphate + UDP-N-acetyl-alpha-D-glucosamine = an N-acetyl-alpha-D-glucosaminyl-diphospho-di-trans,poly-cis-dolichol + UMP [RHEA:13289]
Member: dolichyldiphosphatase (EC 3.6.1.43). Genes: BDV96DRAFT_483978 (A0A6A5ZQQ1)
  a di-trans,poly-cis-dolichyl diphosphate + H2O = a di-trans,poly-cis-dolichyl phosphate + phosphate + H(+) [RHEA:14385]
Member: dolichyl-phosphate-mannose--protein mannosyltransferase (EC 2.4.1.109). Genes: BDV96DRAFT_502741 (A0A6A5YQX7)
  a di-trans,poly-cis-dolichyl beta-D-mannosyl phosphate + L-seryl-[protein] = 3-O-(alpha-D-mannosyl)-L-seryl-[protein] + a di-trans,poly-cis-dolichyl phosphate + H(+) [RHEA:17377]
  a di-trans,poly-cis-dolichyl beta-D-mannosyl phosphate + L-threonyl-[protein] = 3-O-(alpha-D-mannosyl)-L-threonyl-[protein] + a di-trans,poly-cis-dolichyl phosphate + H(+) [RHEA:53396]
Member: dolichyl-phosphate beta-D-mannosyltransferase (EC 2.4.1.83). Genes: BDV96DRAFT_581843 (A0A6A5YXD7)
  a di-trans,poly-cis-dolichyl phosphate + GDP-alpha-D-mannose = a di-trans,poly-cis-dolichyl beta-D-mannosyl phosphate + GDP [RHEA:21184]
Member: dolichyl-diphosphooligosaccharide--protein glycotransferase (EC 2.4.99.18). Genes: BDV96DRAFT_502855 (A0A6A5YQP3)
  a di-trans,poly-cis-dolichyl diphosphooligosaccharide + L-asparaginyl-[protein] = N(4)-(oligosaccharide-(1->4)-N-acetyl-beta-D-glucosaminyl-(1->4)-N-acetyl-beta-D-glucosaminyl)-L-asparaginyl-[protein] + a di-trans,poly-cis-dolichyl diphosphate + H(+) [RHEA:22980]
Member: GDP-Man:Man1GlcNAc2-PP-dolichol alpha-1,3-mannosyltransferase (EC 2.4.1.132); GDP-Man:Man2GlcNAc2-PP-dolichol alpha-1,6-mannosyltransferase (EC 2.4.1.257). Genes: BDV96DRAFT_563617 (A0A6A5ZQH9)
  a beta-D-Man-(1->4)-beta-D-GlcNAc-(1->4)-alpha-D-GlcNAc-diphospho-di-trans,poly-cis-dolichol + GDP-alpha-D-mannose = an alpha-D-Man-(1->3)-beta-D-Man-(1->4)-beta-D-GlcNAc-(1->4)-alpha-D-GlcNAc-diphospho-di-trans,poly-cis-dolichol + GDP + H(+) [RHEA:29515]
  an alpha-D-Man-(1->3)-beta-D-Man-(1->4)-beta-D-GlcNAc-(1->4)-alpha-D-GlcNAc-diphospho-di-trans,poly-cis-dolichol + GDP-alpha-D-mannose = an alpha-D-Man-(1->3)-[alpha-D-Man-(1->6)]-beta-D-Man-(1->4)-beta-D-GlcNAc-(1->4)-alpha-D-GlcNAc-diphospho-di-trans,poly-cis-dolichol + GDP + H(+) [RHEA:29519]
Member: GDP-Man:Man3GlcNAc2-PP-dolichol alpha-1,2-mannosyltransferase (EC 2.4.1.131). Genes: BDV96DRAFT_570707 (A0A6A5ZH33)
  an alpha-D-Man-(1->3)-[alpha-D-Man-(1->6)]-beta-D-Man-(1->4)-beta-D-GlcNAc-(1->4)-alpha-D-GlcNAc-diphospho-di-trans,poly-cis-dolichol + 2 GDP-alpha-D-mannose = an alpha-D-Man-(1->2)-alpha-D-Man-(1->2)-alpha-D-Man-(1->3)-[alpha-D-Man-(1->6)]-beta-D-Man-(1->4)-beta-D-GlcNAc-(1->4)-alpha-D-GlcNAc-diphospho-di-trans,poly-cis-dolichol + 2 GDP + 2 H(+) [RHEA:29523]
Member: dolichyl-P-Man:Man5GlcNAc2-PP-dolichol alpha-1,3-mannosyltransferase (EC 2.4.1.258). Genes: BDV96DRAFT_484194 (A0A6A5ZS77)
  an alpha-D-Man-(1->2)-alpha-D-Man-(1->2)-alpha-D-Man-(1->3)-[alpha-D-Man-(1->6)]-beta-D-Man-(1->4)-beta-D-GlcNAc-(1->4)-alpha-D-GlcNAc-diphospho-di-trans,poly-cis-dolichol + a di-trans,poly-cis-dolichyl beta-D-mannosyl phosphate = an alpha-D-Man-(1->2)-alpha-D-Man-(1->2)-alpha-D-Man-(1->3)-[alpha-D-Man-(1->3)-alpha-D-Man-(1->6)]-beta-D-Man-(1->4)-beta-D-GlcNAc-(1->4)-alpha-D-GlcNAc-diphospho-di-trans,poly-cis-dolichol + a di-trans,poly-cis-dolichyl phosphate + H(+) [RHEA:29527]
Member: dolichyl-P-Man:Man7GlcNAc2-PP-dolichol alpha-1,6-mannosyltransferase (EC 2.4.1.260). Genes: BDV96DRAFT_611099 (A0A6A5ZGM6)
  an alpha-D-Man-(1->2)-alpha-D-Man-(1->2)-alpha-D-Man-(1->3)-[alpha-D-Man-(1->2)-alpha-D-Man-(1->3)-alpha-D-Man-(1->6)]-beta-D-Man-(1->4)-beta-D-GlcNAc-(1->4)-alpha-D-GlcNAc-diphospho-di-trans,poly-cis-dolichol + a di-trans,poly-cis-dolichyl beta-D-mannosyl phosphate = an alpha-D-Man-(1->2)-alpha-D-Man-(1->2)-alpha-D-Man-(1->3)-[alpha-D-Man-(1->2)-alpha-D-Man-(1->3)-[alpha-D-Man-(1->6)]-alpha-D-Man-(1->6)]-beta-D-Man-(1->4)-beta-D-GlcNAc-(1->4)-alpha-D-GlcNAc-diphospho-di-trans,poly-cis-dolichol + a di-trans,poly-cis-dolichyl phosphate + H(+) [RHEA:29535]
Member: dolichyl-P-Glc:Glc2Man9GlcNAc2-PP-dolichol alpha-1,2-glucosyltransferase (EC 2.4.1.256). Genes: BDV96DRAFT_489248 (A0A6A5ZFV6)
  an alpha-D-Glc-(1->3)-alpha-D-Glc-(1->3)-alpha-D-Man-(1->2)-alpha-D-Man-(1->2)-alpha-D-Man-(1->3)-[alpha-D-Man-(1->2)-alpha-D-Man-(1->3)-[alpha-D-Man-(1->2)-alpha-D-Man-(1->6)]-alpha-D-Man-(1->6)]-beta-D-Man-(1->4)-beta-D-GlcNAc-(1->4)-alpha-D-GlcNAc-diphospho-di-trans,poly-cis-dolichol + a di-trans,poly-cis-dolichyl beta-D-glucosyl phosphate = a alpha-D-Glc-(1->2)-alpha-D-Glc-(1->3)-alpha-D-Glc-(1->3)-alpha-D-Man-(1->2)-alpha-D-Man-(1->2)-alpha-D-Man-(1->3)-[alpha-D-Man-(1->2)-alpha-D-Man-(1->3)-[alpha-D-Man-(1->2)-alpha-D-Man-(1->6)]-alpha-D-Man-(1->6)]-beta-D-Man-(1->4)-beta-D-GlcNAc-(1->4)-alpha-D-GlcNAc-diphospho-di-trans,poly-cis-dolichol + a di-trans,poly-cis-dolichyl phosphate + H(+) [RHEA:29543]
Member: ditrans,polycis-polyprenyl diphosphate synthase [(2E,6E)-farnesyl diphosphate specific] (EC 2.5.1.87). Genes: BDV96DRAFT_388741 (A0A6A5ZI76)
  n isopentenyl diphosphate + (2E,6E)-farnesyl diphosphate = a di-trans,poly-cis-polyprenyl diphosphate + n diphosphate [RHEA:53008]
Member: dolichyl-phosphate-mannose--protein mannosyltransferase (EC 2.4.1.109). Genes: BDV96DRAFT_501662 (A0A6A5YVH1), BDV96DRAFT_367802 (A0A6A5ZHI0)
  a di-trans,poly-cis-dolichyl beta-D-mannosyl phosphate + L-threonyl-[protein] = 3-O-(alpha-D-mannosyl)-L-threonyl-[protein] + a di-trans,poly-cis-dolichyl phosphate + H(+) [RHEA:53396]
  a di-trans,poly-cis-dolichyl beta-D-mannosyl phosphate + L-seryl-[protein] = 3-O-(alpha-D-mannosyl)-L-seryl-[protein] + a di-trans,poly-cis-dolichyl phosphate + H(+) [RHEA:17377]
Member: mannosyl-oligosaccharide 1,2-alpha-mannosidase (EC 3.2.1.113). Genes: BDV96DRAFT_509663 (A0A6A5YG29), BDV96DRAFT_592010 (A0A6A5YHQ6), BDV96DRAFT_308497 (A0A6A5YJ62), BDV96DRAFT_500053 (A0A6A5YVE5), BDV96DRAFT_522122 (A0A6A5Z4X2)
  N(4)-(alpha-D-Man-(1->2)-alpha-D-Man-(1->2)-alpha-D-Man-(1->3)-[alpha-D-Man-(1->3)-[alpha-D-Man-(1->2)-alpha-D-Man-(1->6)]-alpha-D-Man-(1->6)]-beta-D-Man-(1->4)-beta-D-GlcNAc-(1->4)-beta-D-GlcNAc)-L-asparaginyl-[protein] (N-glucan mannose isomer 8A1,2,3B1,3) + 3 H2O = N(4)-(alpha-D-Man-(1->3)-[alpha-D-Man-(1->3)-[alpha-D-Man-(1->6)]-alpha-D-Man-(1->6)]-beta-D-Man-(1->4)-beta-D-GlcNAc-(1->4)-beta-D-GlcNAc)-L-asparaginyl-[protein] (N-glucan mannose isomer 5A1,2) + 3 beta-D-mannose [RHEA:56028]
  N(4)-(alpha-D-Man-(1->2)-alpha-D-Man-(1->2)-alpha-D-Man-(1->3)-[alpha-D-Man-(1->2)-alpha-D-Man-(1->3)-[alpha-D-Man-(1->2)-alpha-D-Man-(1->6)]-alpha-D-Man-(1->6)]-beta-D-Man-(1->4)-beta-D-GlcNAc-(1->4)-beta-D-GlcNAc)-L-asparaginyl-[protein] (N-glucan mannose isomer 9A1,2,3B1,2,3) + 4 H2O = N(4)-(alpha-D-Man-(1->3)-[alpha-D-Man-(1->3)-[alpha-D-Man-(1->6)]-alpha-D-Man-(1->6)]-beta-D-Man-(1->4)-beta-D-GlcNAc-(1->4)-beta-D-GlcNAc)-L-asparaginyl-[protein] (N-glucan mannose isomer 5A1,2) + 4 beta-D-mannose [RHEA:56008]
Member: polyprenal reductase (EC 1.3.1.94). Genes: BDV96DRAFT_576709 (A0A6A5Z4X7)
  a di-trans,poly-cis-dolichal + NADP(+) = a di-trans,poly-cis-polyprenal + NADPH + H(+) [RHEA:80727]
Other members. Genes: BDV96DRAFT_243753 (A0A6A5YQJ2), BDV96DRAFT_604790 (A0A6A5YR17), BDV96DRAFT_174003 (A0A6A5YZS7), BDV96DRAFT_524664 (A0A6A5Z0F1), BDV96DRAFT_648845 (A0A6A5Z0P2), BDV96DRAFT_495100 (A0A6A5Z3H1), BDV96DRAFT_578649 (A0A6A5Z4D2), BDV96DRAFT_646538 (A0A6A5Z8C2), BDV96DRAFT_646545 (A0A6A5Z8Y7), BDV96DRAFT_575526 (A0A6A5Z9N5), BDV96DRAFT_598849 (A0A6A5ZB10), BDV96DRAFT_488033 (A0A6A5ZJY5), BDV96DRAFT_568033 (A0A6A5ZKK0), BDV96DRAFT_485383 (A0A6A5ZNH3), BDV96DRAFT_511340 (A0A6A5ZRY5), BDV96DRAFT_535549 (A0A6A5ZW55)
